Organism: Phytohabitans houttuyneae. Proteins placed by automatic annotation (unreviewed entries).

Other members. Genes: glgB (Phou_000610, A0A6V8K0K1), Phou_103990 (A0A6V8KV98)

Pathway: glycogen biosynthesis (glycan biosynthesis) in Phytohabitans houttuyneae.
